Exchange and demand reactions in Thermodesulfovibrio aggregans TGE P1
Subsystem of EMBL GEMs Thermodesulfovibrio aggregans TGE P1, a genome-scale metabolic model of Thermodesulfovibrio aggregans TGE P1. It holds 108 reactions.

Boundary reactions, extracellular space, both ways: H2O; Meso-2,6-Diaminoheptanedioate; H+; 2-Phosphoglycolate; L-Leucine; 3-Methylbutanoic acid; 4-Hydroxy-benzyl alcohol; 4-Hydroxybenzoate; Chloride; L-alanine-D-glutamate-meso-2,6-diaminoheptanedioate-D-alanine; L-Arabinose; 4-Aminobutanoate; Acetaldehyde; Acetate; Phosphate; Ammonium; D-Alanine; Allantoin; Cys-Gly; D Arabinose; Fe3+; L-Lysine; Arsenite; Arsenate; Potassium; Methanol; Butyrate (n-C4:0); Benzoate; Calcium; Citrate; Magnesium; Mn2+; Co2+; Zinc; Succinate; Formate; CO2; Cu2+; O2; 2-Dehydro-3-deoxy-D-gluconate; D-Lactate; Outer Membrane Cytochrome c type oxidized (low potential); Outer Membrane Cytochrome c type reduced 1(low potential); Phosphoethanolamine KDO(2)-lipid (A); Ethanol; H2; Fe2+; Enterochelin; Fe-enterobactin; Fumarate; Sn-Glycero-3-phosphoethanolamine; L-Galactonate; D-Glucuronate; Glycerol 3-phosphate; D-Glyceraldehyde; Glycolate; Glycerol; 4-Amino-4-deoxy-L-arabinose modified core oligosaccharide lipid A (G. metallireducens, variant 1); 4-Amino-4-deoxy-L-arabinose modified core oligosaccharide lipid A (G. metallireducens, variant 2); Guanine; Hydrogen sulfide; Protoheme; 4-Hydroxyphenylacetate; Hypoxanthine; Indole 3 acetaldehyde; L-Isoleucine; Indole; KDO(2)-lipid IV(A); L-Lactate; D-Mannose 1-phosphate; Two linked disacharide pentapeptide murein units (uncrosslinked, middle of chain); Two disacharide linked murein units, pentapeptide crosslinked tetrapeptide (A2pm->D-ala) (middle of chain); Three disacharide linked murein units (pentapeptide crosslinked tetrapeptide (A2pm->D-ala) tetrapeptide corsslinked tetrapeptide (A2pm->D-ala)) (middle of chain); Two disacharide linked murein units, tetrapeptide corsslinked tetrapeptide (A2pm->D-ala) (middle of chain); Three disacharide linked murein units (tetrapeptide crosslinked tetrapeptide (A2pm->D-ala) & tetrapeptide corsslinked tetrapeptide (A2pm->D-ala)) (middle of chain); Two linked disacharide pentapeptide and tetrapeptide murein units (uncrosslinked, middle of chain); Two linked disacharide tetrapeptide murein units (uncrosslinked, middle of chain); Two linked disacharide tetrapeptide and tripeptide murein units (uncrosslinked, middle of chain); Two linked disacharide pentapeptide and tripeptide murein units (uncrosslinked, middle of chain); L-Methionine; Molybdate; Undecaprenyl diphosphate; Nitrous oxide; Nitrogen; Nitrite; Nitrate; Undecaprenyl diphosphate galactose-rhamnose-mannose-abequose-acetyl; Phenylacetic acid; Propionate (n-C3:0); Pyruvate; Sulfate; L-Tyrosine; L-Valine; Raffinose; Spermidine; D-Sorbitol; Sulfite; Sulfur; Sucrose; Thymine; Toluene; Thiosulfate; Undecaprenyl phosphate; Xanthine.
Boundary reactions, cytosol, leaves the system: 2-Octaprenyl-6-hydroxyphenol; 5'-deoxyribose; Bis-molybdopterin guanine dinucleotide; Siroheme.